A KEGG organism pathway
Organism: Burkholderia contaminans (Prokaryotes > Bacteria > Betaproteobacteria > Burkholderia)
Genes are placed on KEGG's reference pathway by orthology. The organism may not use every step.

Reaction sequence 1:
(1) beta-D-Glucose 6-phosphate => D-Glucono-1,5-lactone 6-phosphate. beta-D-Glucose 6-phosphate + NADP+ <=> D-Glucono-1,5-lactone 6-phosphate + NADPH + H+ (R02736, EC 1.1.1.363, 1.1.1.49). Catalysed by glucose-6-phosphate 1-dehydrogenase: NL30_16815, NL30_10990. Alternatively: beta-D-Glucose 6-phosphate + NAD+ <=> D-Glucono-1,5-lactone 6-phosphate + NADH + H+ (R10907, EC 1.1.1.363). Catalysed by glucose-6-phosphate 1-dehydrogenase: NL30_16815, NL30_10990.
(2) D-Glucono-1,5-lactone 6-phosphate => 6-Phospho-D-gluconate. D-Glucono-1,5-lactone 6-phosphate + H2O <=> 6-Phospho-D-gluconate (R02035, EC 3.1.1.31). Catalysed by 6-phosphogluconolactonase: NL30_10995; 6-phosphogluconolactonase: NL30_25585, NL30_29655.
(3) 6-Phospho-D-gluconate => D-Ribulose 5-phosphate. 6-Phospho-D-gluconate + NADP+ <=> D-Ribulose 5-phosphate + CO2 + NADPH + H+ (R01528, EC 1.1.1.44). Catalysed by 6-phosphogluconate dehydrogenase: NL30_07665. Alternatively: 6-Phospho-D-gluconate + NAD+ <=> D-Ribulose 5-phosphate + CO2 + NADH + H+ (R10221, EC 1.1.1.343). Catalysed by 6-phosphogluconate dehydrogenase: NL30_07665.
(4) D-Ribulose 5-phosphate <=> D-Xylulose 5-phosphate (R01529, EC 5.1.3.1). Catalysed by ribulose-phosphate 3-epimerase: NL30_20420.
(5) From the product of step 3: D-Ribulose 5-phosphate <=> D-Ribose 5-phosphate. D-Ribose 5-phosphate <=> D-Ribulose 5-phosphate (R01056, EC 5.3.1.6). Catalysed by ribose 5-phosphate isomerase A: NL30_15475.
(6) D-Ribose 5-phosphate + D-Xylulose 5-phosphate <=> Sedoheptulose 7-phosphate + D-Glyceraldehyde 3-phosphate. Sedoheptulose 7-phosphate + D-Glyceraldehyde 3-phosphate <=> D-Ribose 5-phosphate + D-Xylulose 5-phosphate (R01641, EC 2.2.1.1). Catalysed by transketolase: NL30_20905.
(7) Sedoheptulose 7-phosphate + D-Glyceraldehyde 3-phosphate <=> D-Erythrose 4-phosphate + D-Fructose 6-phosphate (R08575, EC 2.2.1.2). Catalysed by transaldolase: NL30_29720.
(8) D-Erythrose 4-phosphate + D-Xylulose 5-phosphate <=> D-Fructose 6-phosphate + D-Glyceraldehyde 3-phosphate. D-Fructose 6-phosphate + D-Glyceraldehyde 3-phosphate <=> D-Erythrose 4-phosphate + D-Xylulose 5-phosphate (R01067, EC 2.2.1.1). Catalysed by transketolase: NL30_20905.
(9) D-Fructose 6-phosphate <=> alpha-D-Glucose 6-phosphate. alpha-D-Glucose 6-phosphate <=> D-Fructose 6-phosphate (R13199, EC 5.3.1.9). Catalysed by glucose-6-phosphate isomerase: NL30_13215.
(10) alpha-D-Glucose 6-phosphate <=> beta-D-Glucose 6-phosphate (R02739, EC 5.3.1.9). Catalysed by glucose-6-phosphate isomerase: NL30_13215.

Reaction sequence 2:
(1) beta-D-Glucose 6-phosphate => D-Glucono-1,5-lactone 6-phosphate. Reaction R02736 (NL30_16815, NL30_10990), as in step 1 of reaction sequence 1.
(2) D-Glucono-1,5-lactone 6-phosphate => 6-Phospho-D-gluconate. Reaction R02035 (NL30_10995, NL30_25585, NL30_29655), as in step 2 of reaction sequence 1.
(3) 6-Phospho-D-gluconate => 2-Dehydro-3-deoxy-6-phospho-D-gluconate. 6-Phospho-D-gluconate <=> 2-Dehydro-3-deoxy-6-phospho-D-gluconate + H2O (R02036, EC 4.2.1.12). Catalysed by phosphogluconate dehydratase: NL30_20800.
(4) 2-Dehydro-3-deoxy-6-phospho-D-gluconate <=> D-Glyceraldehyde 3-phosphate + Pyruvate (R05605, EC 4.1.2.14). Catalysed by 2-dehydro-3-deoxyphosphogluconate aldolase / (4S)-4-hydroxy-2-oxoglutarate aldolase: NL30_20795.

Reaction sequence 3 (genes listed for only part of it):
(1) D-Ribulose 5-phosphate + Formaldehyde <=> D-arabino-Hex-3-ulose 6-phosphate. Reaction R05338. No gene is listed for this step.
(2) D-arabino-Hex-3-ulose 6-phosphate <=> D-Fructose 6-phosphate. Reaction R05339. No gene is listed for this step.
(3) D-Fructose 6-phosphate => D-Fructose 1,6-bisphosphate. ATP + D-Fructose 6-phosphate <=> ADP + D-Fructose 1,6-bisphosphate (R00756, EC 2.7.1.11). Catalysed by 6-phosphofructokinase 2: NL30_32015.
(4) D-Fructose 1,6-bisphosphate <=> D-Glyceraldehyde 3-phosphate. D-Fructose 1,6-bisphosphate <=> Glycerone phosphate + D-Glyceraldehyde 3-phosphate (R01068, EC 4.1.2.13). Catalysed by fructose-bisphosphate aldolase, class I: NL30_00855; fructose-bisphosphate aldolase, class II: NL30_26200.

Further reactions:
  D-Ribose 5-phosphate <=> 5-Phospho-alpha-D-ribose 1-diphosphate. ATP + D-Ribose 5-phosphate <=> AMP + 5-Phospho-alpha-D-ribose 1-diphosphate (R01049, EC 2.7.6.1). Catalysed by ribose-phosphate pyrophosphokinase: NL30_27105.
  2-Dehydro-3-deoxy-D-gluconate => 2-Dehydro-3-deoxy-6-phospho-D-gluconate. ATP + 2-Dehydro-3-deoxy-D-gluconate <=> ADP + 2-Dehydro-3-deoxy-6-phospho-D-gluconate (R01541, EC 2.7.1.45). Catalysed by 2-dehydro-3-deoxygluconokinase: NL30_13930, NL30_14180.
  D-Glyceraldehyde 3-phosphate => 3-Phospho-D-glycerate. D-Glyceraldehyde 3-phosphate + NADP+ + H2O <=> 3-Phospho-D-glycerate + NADPH + H+ (R01058, EC 1.2.1.9). Catalysed by glyceraldehyde-3-phosphate dehydrogenase (NADP+): NL30_23360.
  D-Fructose 1,6-bisphosphate => D-Fructose 6-phosphate. D-Fructose 1,6-bisphosphate + H2O <=> D-Fructose 6-phosphate + Orthophosphate (R00762, EC 3.1.3.11). Catalysed by fructose-1,6-bisphosphatase I: NL30_10595.
  alpha-D-Glucose 6-phosphate <=> beta-D-Fructose 6-phosphate (R02740, EC 5.3.1.9). Catalysed by glucose-6-phosphate isomerase: NL30_13215.
  D-Gluconic acid => 6-Phospho-D-gluconate. ATP + D-Gluconic acid <=> ADP + 6-Phospho-D-gluconate (R01737, EC 2.7.1.12). Catalysed by gluconokinase: NL30_20785.
  D-Gluconic acid <=> 2-Keto-D-gluconic acid. D-Gluconic acid + NADP+ <=> 2-Keto-D-gluconic acid + NADPH + H+ (R01739, EC 1.1.1.215). Catalysed by glyoxylate/hydroxypyruvate/2-ketogluconate reductase: NL30_14190, NL30_10135.
  D-Gluconic acid => 2-Keto-D-gluconic acid. D-Gluconic acid + FAD <=> 2-Keto-D-gluconic acid + FADH2 (R01741, EC 1.1.99.3). Catalysed by gluconate 2-dehydrogenase alpha chain: NL30_05865; gluconate 2-dehydrogenase gamma chain: NL30_05870.
  D-Glucose => D-Glucono-1,5-lactone. D-Glucose + Quinone <=> D-Glucono-1,5-lactone + Hydroquinone (R00305, EC 1.1.5.9). Catalysed by glucose dehydrogenase: NL30_03470.
  D-Glucono-1,5-lactone => D-Gluconic acid. D-Glucono-1,5-lactone + H2O <=> D-Gluconic acid (R01519, EC 3.1.1.17). Catalysed by gluconolactonase: NL30_16770.
  D-Ribose <=> D-Ribose 5-phosphate. ATP + D-Ribose <=> ADP + D-Ribose 5-phosphate (R01051, EC 2.7.1.15). Catalysed by ribokinase: NL30_15085, NL30_34025, NL30_31485.
  alpha-D-Ribose 1-phosphate <=> D-Ribose 5-phosphate (R01057, EC 5.4.2.2). Catalysed by phosphomannomutase / phosphoglucomutase: NL30_11280.
  2-Deoxy-D-ribose 5-phosphate <=> D-Glyceraldehyde 3-phosphate. 2-Deoxy-D-ribose 5-phosphate <=> D-Glyceraldehyde 3-phosphate + Acetaldehyde (R01066, EC 4.1.2.4). Catalysed by deoxyribose-phosphate aldolase: NL30_31505.
  Deoxyribose <=> 2-Deoxy-D-ribose 5-phosphate. 2-Deoxy-D-ribose 5-phosphate + ADP <=> Deoxyribose + ATP (R02750, EC 2.7.1.15, 2.7.1.229). Catalysed by ribokinase: NL30_15085, NL30_34025, NL30_31485.

Name of this pathway: Pentose phosphate pathway - Burkholderia contaminans
KEGG pathway bcon00030
Class: Metabolism > Carbohydrate metabolism

Modules complete in this genome:
  Pentose phosphate pathway (Pentose phosphate cycle) (M00004)
  PRPP biosynthesis, ribose-5P => PRPP (M00005)
  Pentose phosphate pathway, oxidative phase, glucose-6P => ribulose-5P (M00006)
  Pentose phosphate pathway, non-oxidative phase, fructose-6P => ribose-5P (M00007)
  Entner-Doudoroff pathway, glucose-6P => glyceraldehyde-3P + pyruvate (M00008)
